Organism: Exserohilum turcica Et28A. Proteins placed by automatic annotation (unreviewed entries).

Sub-pathway: D-glyceraldehyde 3-phosphate and glycerone phosphate from D-glucose
Step 1 of 4: hexokinase (EC 2.7.1.1). Genes: SETTUDRAFT_164902 (R0JR45)
  a D-hexose + ATP = a D-hexose 6-phosphate + ADP + H(+) [RHEA:22740]
  D-fructose + ATP = D-fructose 6-phosphate + ADP + H(+) [RHEA:16125]
Step 2 of 4: glucose-6-phosphate isomerase (EC 5.3.1.9). Genes: pgi (SETTUDRAFT_32906, R0IFR1)
  alpha-D-glucose 6-phosphate = beta-D-fructose 6-phosphate [RHEA:11816]
Step 3 of 4: 6-phosphofructokinase (EC 2.7.1.11). Genes: SETTUDRAFT_22858 (R0IBW5)
  beta-D-fructose 6-phosphate + ATP = beta-D-fructose 1,6-bisphosphate + ADP + H(+) [RHEA:16109]
Step 4 of 4: fructose-bisphosphate aldolase (EC 4.1.2.13). Genes: SETTUDRAFT_165035 (R0JYH6), SETTUDRAFT_166116 (R0JZX6), SETTUDRAFT_160688 (R0KJQ4)
  beta-D-fructose 1,6-bisphosphate = D-glyceraldehyde 3-phosphate + dihydroxyacetone phosphate [RHEA:14729]

Sub-pathway: D-glyceraldehyde 3-phosphate from glycerone phosphate
Step 1 of 1: triose-phosphate isomerase (EC 5.3.1.1). Genes: SETTUDRAFT_93748 (R0IEQ8), SETTUDRAFT_163397 (R0IRH4)
  D-glyceraldehyde 3-phosphate = dihydroxyacetone phosphate [RHEA:18585]

Sub-pathway: pyruvate from D-glyceraldehyde 3-phosphate
Step 1 of 5: glyceraldehyde-3-phosphate dehydrogenase (phosphorylating) (EC 1.2.1.12); glyceraldehyde-3-phosphate dehydrogenase (NAD(P)(+)) (phosphorylating) (EC 1.2.1.59). Genes: SETTUDRAFT_183842 (R0KGF4)
  D-glyceraldehyde 3-phosphate + phosphate + NAD(+) = (2R)-3-phospho-glyceroyl phosphate + NADH + H(+) [RHEA:10300]
Step 3 of 5: phosphoglycerate mutase (2,3-diphosphoglycerate-dependent) (EC 5.4.2.11); phosphoglycerate mutase (2,3-diphosphoglycerate-independent) (EC 5.4.2.12). Genes: SETTUDRAFT_167546 (R0IYC2)
  (2R)-2-phosphoglycerate = (2R)-3-phosphoglycerate [RHEA:15901]
Step 4 of 5: phosphopyruvate hydratase (EC 4.2.1.11). Genes: SETTUDRAFT_166426 (R0I670)
  (2R)-2-phosphoglycerate = phosphoenolpyruvate + H2O [RHEA:10164]
Step 5 of 5: pyruvate kinase (EC 2.7.1.40). Genes: SETTUDRAFT_165995 (R0I7Q6)
  pyruvate + ATP = phosphoenolpyruvate + ADP + H(+) [RHEA:18157]

Not placed at a step:
Other members. Genes: SETTUDRAFT_165273 (R0JZM0), SETTUDRAFT_31205 (R0K164), SETTUDRAFT_166909 (R0KTI3)

Pathway: glycolysis (carbohydrate degradation) in Exserohilum turcica Et28A.
